Cyanoamino acid metabolism - Massilia varians
KEGG pathway mvar00460
Organism: Massilia varians (Prokaryotes > Bacteria > Betaproteobacteria > Massilia)
The steps and any description are KEGG's general ones. This genome's genes are matched to them by orthology.
Class: Metabolism > Metabolism of other amino acids

Reactions
L-Asparagine => L-Aspartate. L-Asparagine + H2O <=> L-Aspartate + Ammonia (R00485, EC 3.5.1.1). Catalysed by L-asparaginase: MasN3_00490.
3-Cyano-L-alanine => gamma-Glutamyl-beta-cyanoalanine. 3-Cyano-L-alanine + L-Glutamate <=> gamma-Glutamyl-beta-cyanoalanine + H2O (R03970, EC 2.3.2.2). Catalysed by gamma-glutamyltranspeptidase / glutathione hydrolase: ggt (MasN3_12030), MasN3_16830.
3-Aminopropiononitrile => gamma-Glutamyl-beta-aminopropiononitrile. 3-Aminopropiononitrile + L-Glutamate <=> gamma-Glutamyl-beta-aminopropiononitrile + H2O (R03971, EC 2.3.2.2). Catalysed by gamma-glutamyltranspeptidase / glutathione hydrolase: ggt, MasN3_16830.
Dhurrin => (S)-4-Hydroxymandelonitrile. Dhurrin + H2O <=> (S)-4-Hydroxymandelonitrile + beta-D-Glucose (R10035, EC 3.2.1.21). Catalysed by beta-glucosidase: MasN3_01810, MasN3_04390, MasN3_29450, MasN3_29670; beta-glucosidase: MasN3_04400, MasN3_29540.
Glycine <=> L-Serine. 5,10-Methylenetetrahydrofolate + Glycine + H2O <=> Tetrahydrofolate + L-Serine (R00945, EC 2.1.2.1). Catalysed by glycine hydroxymethyltransferase: glyA1_1 (MasN3_18410), glyA1_2 (MasN3_27380).
Prunasin => Mandelonitrile. Prunasin + H2O <=> Mandelonitrile + D-Glucose (R02558, EC 3.2.1.21). Catalysed by beta-glucosidase: MasN3_01810, MasN3_04390, MasN3_29450, MasN3_29670; beta-glucosidase: MasN3_04400, MasN3_29540.
Amygdalin => Prunasin. Prunasin + D-Glucose <=> Amygdalin + H2O (R02985, EC 3.2.1.21). Catalysed by beta-glucosidase: MasN3_01810, MasN3_04390, MasN3_29450, MasN3_29670; beta-glucosidase: MasN3_04400, MasN3_29540.
Lotaustralin => (2R)-2-Hydroxy-2-methylbutanenitrile. Lotaustralin + H2O <=> (2R)-2-Hydroxy-2-methylbutanenitrile + beta-D-Glucose (R10039, EC 3.2.1.21). Catalysed by beta-glucosidase: MasN3_01810, MasN3_04390, MasN3_29450, MasN3_29670; beta-glucosidase: MasN3_04400, MasN3_29540.
Linamarin => Acetone cyanohydrin. Linamarin + H2O <=> Acetone cyanohydrin + beta-D-Glucose (R10040, EC 3.2.1.21). Catalysed by beta-glucosidase: MasN3_01810, MasN3_04390, MasN3_29450, MasN3_29670; beta-glucosidase: MasN3_04400, MasN3_29540.
